Organism: Aquilegia oxysepala
Source: MapMan bin assignment (PLAZA 5.0)

Genes assigned to this bin (1):
- Aqoxy5G03870

MapMan bin: DNA damage response > homologous recombination repair (HR) > Smc5-Smc6 complex > NSE2-SMC5-SMC6 subcomplex > component SMC6
Identifier: 14.3.6.1.2
Parent bin: DNA damage response > homologous recombination repair (HR) > Smc5-Smc6 complex > NSE2-SMC5-SMC6 subcomplex
